DTTP biosynthesis in Candidatus Bodocaedibacter vickermanii

Class: Pyrimidine metabolism. Proteins placed by automatic annotation (unreviewed entries).

Member: thymidylate synthase (FAD) (EC 2.1.1.148). Genes: thyX (CPBP_00817, A0A7L9RTU4)
  dUMP + (6R)-5,10-methylene-5,6,7,8-tetrahydrofolate + NADPH + H(+) = dTMP + (6S)-5,6,7,8-tetrahydrofolate + NADP(+) [RHEA:29043]
